AMP biosynthesis via de novo pathway in Nonomuraea solani

Class: Purine metabolism. Proteins placed by automatic annotation (unreviewed entries).

Sub-pathway: AMP from IMP
Step 1 of 2: adenylosuccinate synthase (EC 6.3.4.4). Genes: purA (SAMN05444920_104346, A0A1H6CU19), purA (SAMN05444920_13284, A0A1H6F1W2)
  IMP + L-aspartate + GTP = N(6)-(1,2-dicarboxyethyl)-AMP + GDP + phosphate + 2 H(+) [RHEA:15753]
Step 2 of 2: adenylosuccinate lyase (EC 4.3.2.2). Genes: SAMN05444920_120179 (A0A1H6EX23)
  (2S)-2-[5-amino-1-(5-phospho-beta-D-ribosyl)imidazole-4-carboxamido]succinate = 5-amino-1-(5-phospho-beta-D-ribosyl)imidazole-4-carboxamide + fumarate [RHEA:23920]
  N(6)-(1,2-dicarboxyethyl)-AMP = fumarate + AMP [RHEA:16853]

Not placed at a step:
Other members. Genes: SAMN05444920_13283 (A0A1H6F297)
